L-kynurenine degradation in Streptomyces acidicola

Class: Amino-acid degradation. Proteins placed by automatic annotation (unreviewed entries).

Sub-pathway: L-alanine and anthranilate from L-kynurenine
Step 1 of 1: kynureninase (EC 3.7.1.3). Genes: kynU (FPZ41_45205, A0A5N8X7E9)
  L-kynurenine + H2O = anthranilate + L-alanine + H(+) [RHEA:16813]
  3-hydroxy-L-kynurenine + H2O = 3-hydroxyanthranilate + L-alanine + H(+) [RHEA:25143]
